Serine biosynthesis in Thermosphaera aggregans DSM 11486

Genome GCF_000092185.1 (Crenarchaeota); 3 of 4 orthologous groups present.

- SerA, Phosphoglycerate dehydrogenase (COG0111; EC 1.1.1.95): TAGG_RS05750 (WP_013130008.1, 305 aa)
  (2R)-3-phosphoglycerate + NAD(+) = 3-phosphooxypyruvate + NADH + H(+)
- SerB, Phosphoserine phosphatase (COG0560; EC 3.1.3.3): TAGG_RS05465 (WP_013129955.1, 211 aa)
  (1) O-phospho-L-serine + H2O = L-serine + phosphate. (2) O-phospho-D-serine + H2O = D-serine + phosphate
- GlyA, Glycine/serine hydroxymethyltransferase (COG0112; EC 2.1.2.1): TAGG_RS02050 (WP_013129274.1, 449 aa)
  (6R)-5,10-methylene-5,6,7,8-tetrahydrofolate + glycine + H2O = (6S)-5,6,7,8-tetrahydrofolate + L-serine
Not found in this genome: SerC (COG1932)
